Organism: Physcomitrium patens
Source: MapMan bin assignment (MapMan store resource 542)

Genes assigned to this bin (2):
- pp3c27_5800v3.1
- pp3c16_12940v3.1

MapMan bin: Protein translocation > mitochondrion > outer mitochondrion membrane TOM translocation system > receptor component Tom20
Identifier: 23.2.1.3
Parent bin: Protein translocation > mitochondrion > outer mitochondrion membrane TOM translocation system
